A KEGG organism pathway
Organism: Thermoanaerobacter italicus (Prokaryotes > Bacteria > Clostridia > Thermoanaerobacter)
Projected from a reference pathway through KEGG orthologs, so not all of it need apply to this organism.

## Genes
- Thit_0132: Glycosyl transferase, family 4, conserved region [K02851; EC 2.7.8.33, 2.7.8.35]
- Thit_0056: glycosyl transferase group 1 [K20999]
- Thit_1997: serine O-acetyltransferase [K00640; EC 2.3.1.30]

Name of this pathway: Exopolysaccharide biosynthesis - Thermoanaerobacter italicus
KEGG pathway tit00543
Class: Metabolism > Glycan biosynthesis and metabolism
